Brevundimonas naejangsanensis BRV3
==================================

Carbohydrate-active enzymes of this genome, by CAZy family (locus or protein name [GenBank protein]).
Taxonomy ID: 588932
Lineage: cellular organisms; Bacteria; Pseudomonadati; Pseudomonadota; Alphaproteobacteria; Caulobacterales; Caulobacteraceae; Brevundimonas
Glycoside Hydrolases (GH) in 17 proteins; GlycosylTransferases (GT) in 25 proteins; Polysaccharide Lyases (PL) in 2 proteins; Carbohydrate Esterases (CE) in 1 proteins; Carbohydrate-Binding Modules (CBM) in 1 proteins

GH3 (1): D8I30_02035 [AYG94098.1]
GH10 (2): D8I30_08300 [AYG95182.1]; D8I30_13385 [AYG96055.1]
GH13 (2): D8I30_07770 [AYG95090.1]; D8I30_07775 [AYG95091.1]
GH15 (2): D8I30_07745 [AYG95085.1]; D8I30_03230 [AYG94306.1]
GH23 (3): D8I30_01860 [AYG94065.1]; D8I30_10320 [AYG95526.1]; D8I30_12190 [AYG95846.1]
GH24 (1): D8I30_09670 [AYG95414.1]
GH65 (1): D8I30_13180 [AYG96435.1]
GH97 (1): D8I30_07760 [AYG95088.1]
GH102 (1): D8I30_05175 [AYG94639.1]
GH103 (1): D8I30_08865 [AYG95278.1]
GH176 (1): D8I30_01670 [AYG94031.1]
GHnc (1): D8I30_10935 [AYG95638.1]
GT2 (4): D8I30_03070 [AYG94279.1]; D8I30_13370 [AYG96052.1]; D8I30_13925 [AYG96147.1]; D8I30_13920 [AYG96146.1]
GT2+GT4+GT4 (1): D8I30_03100 [AYG94285.1]
GT4 (6): D8I30_03245 [AYG94309.1]; D8I30_01665 [AYG94030.1]; D8I30_03145 [AYG94292.1]; D8I30_03085 [AYG94282.1]; D8I30_08625 [AYG96353.1]; D8I30_13785 [AYG96444.1]
GT9 (2): D8I30_02160 [AYG94122.1]; D8I30_04585 [AYG94539.1]
GT19 (1): D8I30_13480 (LpxB) [AYG96070.1]
GT20 (1): D8I30_03225 [AYG94305.1]
GT26 (1): D8I30_01705 [AYG94038.1]
GT28 (1): D8I30_01720 (MurG) [AYG96231.1]
GT30 (1): D8I30_08770 [AYG95260.1]
GT51 (3): D8I30_02905 [AYG94251.1]; D8I30_05815 [AYG94753.1]; D8I30_12205 [AYG95849.1]
GT107+GT107 (1): D8I30_01825 [AYG94058.1]
GT119 (2): D8I30_11425 (RodA) [AYG95720.1]; D8I30_01725 (FtsW) [AYG94041.1]
PL6 (1): D8I30_01140 [AYG93946.1]
PL17 (1): D8I30_01135 [AYG93945.1]
CE11 (1): D8I30_01610 [AYG94021.1]
CBM13 (1): D8I30_13140 [AYG96017.1]